DUMP biosynthesis in Sphaerochaeta pleomorpha str. Grapes

Class: Pyrimidine metabolism. Proteins placed by automatic annotation (unreviewed entries).

Sub-pathway: dUMP from dCTP (dUTP route)
Step 2 of 2: dUTP diphosphatase (EC 3.6.1.23). Genes: dut (SpiGrapes_0415, G8QW30)
  dUTP + H2O = dUMP + diphosphate + H(+) [RHEA:10248]
